Organism: Cucumis sativus L.
Source: MapMan bin assignment (PLAZA 5.0)

Genes assigned to this bin (1):
- CsaV3_6G013440

MapMan bin: Amino acid metabolism > degradation > gamma-aminobutyrate (GABA) > succinate formation > NAD-dependent succinic semialdehyde dehydrogenase
Identifier: 4.2.2.2.1
Parent bin: Amino acid metabolism > degradation > gamma-aminobutyrate (GABA) > succinate formation
